1-deoxy-D-xylulose 5-phosphate biosynthesis in Corynebacterium suranareeae

Class: Metabolic intermediate biosynthesis. Proteins placed by automatic annotation (unreviewed entries).

Sub-pathway: 1-deoxy-D-xylulose 5-phosphate from D-glyceraldehyde 3-phosphate and pyruvate
Step 1 of 1: 1-deoxy-D-xylulose-5-phosphate synthase (EC 2.2.1.7). Genes: dxs (N24_1974, A0A160PRG1)
  D-glyceraldehyde 3-phosphate + pyruvate + H(+) = 1-deoxy-D-xylulose 5-phosphate + CO2 [RHEA:12605]
